Isopentenyl diphosphate biosynthesis via DXP pathway in Streptomyces roseochromogenus subsp. oscitans DS 12.976

Class: Isoprenoid biosynthesis. Proteins placed by automatic annotation (unreviewed entries).

Sub-pathway: isopentenyl diphosphate from 1-deoxy-D-xylulose 5-phosphate
Step 1 of 6: 1-deoxy-D-xylulose-5-phosphate reductoisomerase (EC 1.1.1.267). Genes: dxr (M878_11730, V6KY16)
  2-C-methyl-D-erythritol 4-phosphate + NADP(+) = 1-deoxy-D-xylulose 5-phosphate + NADPH + H(+) [RHEA:13717]
Step 2 of 6: 2-C-methyl-D-erythritol 4-phosphate cytidylyltransferase (EC 2.7.7.60). Genes: ispD (M878_23645, V6KGE2)
  2-C-methyl-D-erythritol 4-phosphate + CTP + H(+) = 4-CDP-2-C-methyl-D-erythritol + diphosphate [RHEA:13429]
Step 3 of 6: 4-(cytidine 5'-diphospho)-2-C-methyl-D-erythritol kinase (EC 2.7.1.148). Genes: ispE (M878_26805, V6K380)
  4-CDP-2-C-methyl-D-erythritol + ATP = 4-CDP-2-C-methyl-D-erythritol 2-phosphate + ADP + H(+) [RHEA:18437]
Step 4 of 6: 2-C-methyl-D-erythritol 2,4-cyclodiphosphate synthase (EC 4.6.1.12). Genes: ispF (M878_23650, V6K7C1)
  4-CDP-2-C-methyl-D-erythritol 2-phosphate = 2-C-methyl-D-erythritol 2,4-cyclic diphosphate + CMP [RHEA:23864]
Step 5 of 6: (E)-4-hydroxy-3-methylbut-2-enyl-diphosphate synthase (flavodoxin) (EC 1.17.7.3). Genes: ispG (M878_11720, V6KP24), ispG (M878_06505, V6KV98), ispG (M878_11295, V6KYZ0)
  (2E)-4-hydroxy-3-methylbut-2-enyl diphosphate + oxidized [flavodoxin] + H2O + 2 H(+) = 2-C-methyl-D-erythritol 2,4-cyclic diphosphate + reduced [flavodoxin] [RHEA:43604]
Step 6 of 6: 4-hydroxy-3-methylbut-2-enyl diphosphate reductase (EC 1.17.7.4). Genes: ispH (M878_15265, V6KJU2), ispH (M878_11310, V6KQ40)
  dimethylallyl diphosphate + 2 oxidized [2Fe-2S]-[ferredoxin] + H2O = (2E)-4-hydroxy-3-methylbut-2-enyl diphosphate + 2 reduced [2Fe-2S]-[ferredoxin] + 2 H(+) [RHEA:24825]
  isopentenyl diphosphate + 2 oxidized [2Fe-2S]-[ferredoxin] + H2O = (2E)-4-hydroxy-3-methylbut-2-enyl diphosphate + 2 reduced [2Fe-2S]-[ferredoxin] + 2 H(+) [RHEA:24488]
